Organism: Marinobacter zhejiangensis. Proteins placed by automatic annotation (unreviewed entries).

Member: mannuronan 5-epimerase (EC 5.1.3.37). Genes: SAMN04487963_1343 (A0A1I4NEX9)
  [(1->4)-beta-D-mannuronosyl](n) = [alginate](n) [RHEA:45572]

Pathway: alginate biosynthesis (glycan biosynthesis) in Marinobacter zhejiangensis.
